Organism: Pseudomonas duriflava. Proteins placed by automatic annotation (unreviewed entries).

Member: anhydro-N-acetylmuramic acid kinase (EC 2.7.1.170). Genes: anmK (IQ22_01287, A0A562QJH9)
  1,6-anhydro-N-acetyl-beta-muramate + ATP + H2O = N-acetyl-D-muramate 6-phosphate + ADP + H(+) [RHEA:24952]
Member: UDP-N-acetylmuramate L-alanyl-gamma-D-glutamyl-meso-2,6-diaminoheptanedioate ligase (EC 6.3.2.45). Genes: mpl (IQ22_03556, A0A562Q6N2)
  UDP-N-acetyl-alpha-D-muramate + L-alanyl-gamma-D-glutamyl-meso-2,6-diaminopimelate + ATP = UDP-N-acetyl-alpha-D-muramoyl-L-alanyl-gamma-D-glutamyl-meso-2,6-diaminopimelate + ADP + phosphate + H(+) [RHEA:29563]
Other members. Genes: nagZ (IQ22_02609, A0A562Q9F6)

Pathway: peptidoglycan recycling (cell wall biogenesis) in Pseudomonas duriflava.
